One subsystem of EMBL GEMs Cellulophaga baltica 18, a genome-scale metabolic model of Cellulophaga baltica 18: 35 reactions and 18 genes.
The model file names no subsystems; reactions are grouped by the subsystem or pathway that their identifiers have in BiGG, VMH, KEGG or MetaCyc, so a group may be only a fragment of its pathway.

1. D-alanine-D-alanine dipeptidase, EC 3.4.13.22
   D-Alanyl-D-alanine + H2O → 2 D-Alanine  (cytosol)
   Genes: WP_029446053.1

2. D alanine D alanine dipeptidase, EC 3.4.13.22
   D-Alanyl-D-alanine + H2O → 2 D-Alanine  (periplasm)

3. L-alanyl-gamma-glutamate epimerase, EC 5.1.1.20
   L-alanine-D-glutamate ⇌ L-alanine-L-glutamate  (cytosol)
   Genes: M666_RS10765

4. L-alanyl-gamma-L-glutamate peptidase, EC 3.4.13.18
   L-alanine-L-glutamate + H2O → L-Alanine + L-Glutamate  (cytosol)
   Genes: M666_RS10985

5. Murein D,D-endopeptidase (murein5px4p) (periplasm)
   H2O + Two disacharide linked murein units, pentapeptide crosslinked tetrapeptide (A2pm->D-ala) (middle of chain) → Two linked disacharide pentapeptide and tetrapeptide murein units (uncrosslinked, middle of chain)  (periplasm)
   Genes: M666_RS10815

6. Murein D,D-endopeptidase (murein4px4px4p) (periplasm)
   H2O + Three disacharide linked murein units (tetrapeptide crosslinked tetrapeptide (A2pm->D-ala) & tetrapeptide corsslinked tetrapeptide (A2pm->D-ala)) (middle of chain) → Three disacharide linked murein units (tetrapeptide crosslinked tetrapeptide (A2pm->D-ala), one uncrosslinked tetrapaptide) (middle of chain)  (periplasm)
   Genes: M666_RS10815

7. Murein lytic transglycosylase (murein4px4p4p) (periplasm)
   Three disacharide linked murein units (tetrapeptide crosslinked tetrapeptide (A2pm->D-ala), one uncrosslinked tetrapaptide) (middle of chain) → N-Acetyl-D-glucosamine(anhydrous)N-Acetylmuramyl-tetrapeptide + Two disacharide linked murein units, tetrapeptide corsslinked tetrapeptide (A2pm->D-ala) (middle of chain)  (periplasm)
   Genes: M666_RS05220

8. N-Acetyl-D-glucosamine(anhydrous)N-Acetylmuramyl-tetrapeptide amidase (periplasm)
   N-Acetyl-D-glucosamine(anhydrous)N-Acetylmuramyl-tetrapeptide + H2O → L-alanine-D-glutamate-meso-2,6-diaminoheptanedioate-D-alanine + N-Acetyl-D-glucosamine(anhydrous)N-Acetylmuramic acid  (periplasm)
   Genes: M666_RS12160

9. Tetrapeptide (LalaDgluMdapDala) transport via ABC system (periplasm)
   ATP [cytosol] + H2O [cytosol] + L-alanine-D-glutamate-meso-2,6-diaminoheptanedioate-D-alanine [periplasm] → L-alanine-D-glutamate-meso-2,6-diaminoheptanedioate-D-alanine [cytosol] + ADP [cytosol] + H+ [cytosol] + Phosphate [cytosol]

10. Tetrapeptide L,D-carboxypeptidase
   L-alanine-D-glutamate-meso-2,6-diaminoheptanedioate-D-alanine + H2O → L-alanine-D-glutamate-meso-2,6-diaminoheptanedioate + D-Alanine  (cytosol)
   Genes: M666_RS10625

11. UDP-N-acetylmuramate:L-alanyl-gamma-D-glutamyl-meso-diaminopimelate ligase
   L-alanine-D-glutamate-meso-2,6-diaminoheptanedioate + ATP + UDP-N-acetylmuramate → ADP + H+ + Phosphate + UDP-N-acetylmuramoyl-L-alanyl-D-gamma-glutamyl-meso-2,6-diaminopimelate  (cytosol)
   Genes: M666_RS01115

12. UDP-N-acetylmuramate:L-alanyl-gamma-D-glutamyl-meso-diaminopimelate-D-alanine ligase
   L-alanine-D-glutamate-meso-2,6-diaminoheptanedioate-D-alanine + ATP + UDP-N-acetylmuramate → ADP + H+ + Phosphate + UDP-N-acetylmuramoyl-L-alanyl-D-gamma-glutamyl-meso-2,6-diaminopimelate-D-alanine  (cytosol)
   Genes: M666_RS01115

13. UDP-N-acetylmuramoyl-L-alanyl-D-gamma-glutamyl-meso-2,6-diaminopimelate-D-alanine L,D-carboxypeptidase
   H2O + UDP-N-acetylmuramoyl-L-alanyl-D-gamma-glutamyl-meso-2,6-diaminopimelate-D-alanine → D-Alanine + UDP-N-acetylmuramoyl-L-alanyl-D-gamma-glutamyl-meso-2,6-diaminopimelate  (cytosol)
   Genes: M666_RS10625

14. GlcNAc-anhMurNAc transport in via proton symport (periplasm)
   N-Acetyl-D-glucosamine(anhydrous)N-Acetylmuramic acid [periplasm] + H+ [periplasm] → N-Acetyl-D-glucosamine(anhydrous)N-Acetylmuramic acid [cytosol] + H+ [cytosol]
   Genes: M666_RS12970

15. N-Acetyl-D-glucosamine(anhydrous)N-Acetylmuramyl beta -1,4-N-acetylglucosaminidase
   N-Acetyl-D-glucosamine(anhydrous)N-Acetylmuramic acid + H2O → N-Acetyl-D-glucosamine + 1,6-anhydrous-N-Acetylmuramate  (cytosol)
   Genes: M666_RS12185

16. N-acetylglucosamine kinase, EC 2.7.1.59
   N-Acetyl-D-glucosamine + ATP → N-Acetyl-D-glucosamine 6-phosphate + ADP + H+  (cytosol)

17. 1,6-anhydrous-N-Acetylmuramate kinase
   1,6-anhydrous-N-Acetylmuramate + ATP + H2O → N-acetylmuramate 6-phosphate + ADP + H+  (cytosol)
   Genes: M666_RS12960

18. GlcNAc-anhMurNAc tetrapeptide transport in via proton symport (periplasm)
   N-Acetyl-D-glucosamine(anhydrous)N-Acetylmuramyl-tetrapeptide [periplasm] + H+ [periplasm] → N-Acetyl-D-glucosamine(anhydrous)N-Acetylmuramyl-tetrapeptide [cytosol] + H+ [cytosol]
   Genes: M666_RS12970

19. N-Acetyl-D-glucosamine(anhydrous)N-Acetylmuramyl-tetrapeptide amidase
   N-Acetyl-D-glucosamine(anhydrous)N-Acetylmuramyl-tetrapeptide + H2O → L-alanine-D-glutamate-meso-2,6-diaminoheptanedioate-D-alanine + N-Acetyl-D-glucosamine(anhydrous)N-Acetylmuramic acid  (cytosol)
   Genes: M666_RS12160

20. N-Acetyl-D-glucosamine(anhydrous)N-Acetylmuramyl-tetrapeptide L,D-carboxypeptidase
   N-Acetyl-D-glucosamine(anhydrous)N-Acetylmuramyl-tetrapeptide + H2O → D-Alanine + N-Acetyl-D-glucosamine(anhydrous)N-Acetylmuramyl-tripeptide  (cytosol)
   Genes: M666_RS10625

21. N-Acetyl-D-glucosamine(anhydrous)N-Acetylmuramyl-tripeptide amidase
   N-Acetyl-D-glucosamine(anhydrous)N-Acetylmuramyl-tripeptide + H2O → L-alanine-D-glutamate-meso-2,6-diaminoheptanedioate + N-Acetyl-D-glucosamine(anhydrous)N-Acetylmuramic acid  (cytosol)
   Genes: M666_RS12160

22. N-Acetyl-D-glucosamine(anhydrous)N-Acetylmuramyl-tripeptide beta -1,4-N-acetylglucosaminidase
   N-Acetyl-D-glucosamine(anhydrous)N-Acetylmuramyl-tripeptide + H2O → N-Acetyl-D-glucosamine + 1,6-anhydrous-N-Acetylmuramyl-tripeptide  (cytosol)
   Genes: M666_RS12185

23. Anhydrous-N-Acetylmuramyl-tripeptide amidase
   1,6-anhydrous-N-Acetylmuramyl-tripeptide + H2O → L-alanine-D-glutamate-meso-2,6-diaminoheptanedioate + 1,6-anhydrous-N-Acetylmuramate  (cytosol)
   Genes: M666_RS12160

24. N-Acetyl-D-glucosamine(anhydrous)N-Acetylmuramyl-tetrapeptide beta -1,4-N-acetylglucosaminidase
   N-Acetyl-D-glucosamine(anhydrous)N-Acetylmuramyl-tetrapeptide + H2O → N-Acetyl-D-glucosamine + 1,6-anhydrous-N-Acetylmuramyl-tetrapeptide  (cytosol)
   Genes: M666_RS12185

25. Anhydrous-N-Acetylmuramyl-tetrapeptide amidase
   1,6-anhydrous-N-Acetylmuramyl-tetrapeptide + H2O → L-alanine-D-glutamate-meso-2,6-diaminoheptanedioate-D-alanine + 1,6-anhydrous-N-Acetylmuramate  (cytosol)
   Genes: M666_RS12160

26. Anhydrous-N-Acetylmuramyl-tetrapeptide L,D-carboxypeptidase
   1,6-anhydrous-N-Acetylmuramyl-tetrapeptide + H2O → D-Alanine + 1,6-anhydrous-N-Acetylmuramyl-tripeptide  (cytosol)
   Genes: M666_RS10625

27. Murein D,D-endopeptidase (murein4px4p) (periplasm)
   H2O + Two disacharide linked murein units, tetrapeptide corsslinked tetrapeptide (A2pm->D-ala) (middle of chain) → Two linked disacharide tetrapeptide murein units (uncrosslinked, middle of chain)  (periplasm)
   Genes: M666_RS10815

28. Murein lytic transglycosylase (murein4p4p) (periplasm)
   Two linked disacharide tetrapeptide murein units (uncrosslinked, middle of chain) → 2 N-Acetyl-D-glucosamine(anhydrous)N-Acetylmuramyl-tetrapeptide  (periplasm)
   Genes: M666_RS05220

29. Murein L,D-endopeptidase (murein3px3p) (periplasm)
   H2O + Two disacharide linked murein units, tripeptide crosslinked tripeptide (A2pm->A2pm) (middle of chain) → Two linked disacharide tripeptide murein units (uncrosslinked, middle of chain)  (periplasm)
   Genes: M666_RS01925 or M666_RS11370 or M666_RS17070 or WP_029445203.1 or sppA or M666_RS05605 or M666_RS05315

30. Murein lytic transglycosylase (murein3p3p) (periplasm)
   Two linked disacharide tripeptide murein units (uncrosslinked, middle of chain) → 2 N-Acetyl-D-glucosamine(anhydrous)N-Acetylmuramyl-tripeptide  (periplasm)
   Genes: M666_RS05220

31. N-Acetyl-D-glucosamine(anhydrous)N-Acetylmuramyl-tripeptide amidase (periplasm)
   N-Acetyl-D-glucosamine(anhydrous)N-Acetylmuramyl-tripeptide + H2O → L-alanine-D-glutamate-meso-2,6-diaminoheptanedioate + N-Acetyl-D-glucosamine(anhydrous)N-Acetylmuramic acid  (periplasm)
   Genes: M666_RS12160

32. Tripeptide (LalaDgluMdap) transport via ABC system (periplasm)
   ATP [cytosol] + H2O [cytosol] + L-alanine-D-glutamate-meso-2,6-diaminoheptanedioate [periplasm] → L-alanine-D-glutamate-meso-2,6-diaminoheptanedioate [cytosol] + ADP [cytosol] + H+ [cytosol] + Phosphate [cytosol]

33. GlcNAc-anhMurNAc tripeptide transport in via proton symport (periplasm)
   N-Acetyl-D-glucosamine(anhydrous)N-Acetylmuramyl-tripeptide [periplasm] + H+ [periplasm] → N-Acetyl-D-glucosamine(anhydrous)N-Acetylmuramyl-tripeptide [cytosol] + H+ [cytosol]
   Genes: M666_RS12970

34. Murein L,D-endopeptidase (murein5px3p) (periplasm)
   H2O + Two disacharide linked murein units, pentapeptide corsslinked tripeptide (A2pm->A2pm) (middle of chain) → Two linked disacharide pentapeptide and tripeptide murein units (uncrosslinked, middle of chain)  (periplasm)
   Genes: M666_RS01925 or M666_RS11370 or M666_RS17070 or WP_029445203.1 or sppA or M666_RS05605 or M666_RS05315

35. Murein lytic transglycosylase (murein4p3p) (periplasm)
   Two linked disacharide tetrapeptide and tripeptide murein units (uncrosslinked, middle of chain) → N-Acetyl-D-glucosamine(anhydrous)N-Acetylmuramyl-tripeptide + N-Acetyl-D-glucosamine(anhydrous)N-Acetylmuramyl-tetrapeptide  (periplasm)
   Genes: M666_RS05220

Subsystem: Murein Recycling